L-lysine biosynthesis via DAP pathway in Senegalia massiliensis

Class: Amino-acid biosynthesis. Proteins placed by automatic annotation (unreviewed entries).

Sub-pathway: (S)-tetrahydrodipicolinate from L-aspartate
Step 1 of 4: aspartate kinase (EC 2.7.2.4). Genes: D3Z33_08265 (A0A845QXW7)
  L-aspartate + ATP = 4-phospho-L-aspartate + ADP [RHEA:23776]
Step 2 of 4: aspartate-semialdehyde dehydrogenase (EC 1.2.1.11). Genes: asd (D3Z33_08270, A0A845QWG2)
  L-aspartate 4-semialdehyde + phosphate + NADP(+) = 4-phospho-L-aspartate + NADPH + H(+) [RHEA:24284]
Step 3 of 4: 4-hydroxy-tetrahydrodipicolinate synthase (EC 4.3.3.7). Genes: dapA (D3Z33_08275, A0A845QZB5)
  L-aspartate 4-semialdehyde + pyruvate = (2S,4S)-4-hydroxy-2,3,4,5-tetrahydrodipicolinate + H2O + H(+) [RHEA:34171]
Step 4 of 4: 4-hydroxy-tetrahydrodipicolinate reductase (EC 1.17.1.8). Genes: dapB (D3Z33_13970, A0A845R133)
  (S)-2,3,4,5-tetrahydrodipicolinate + NADP(+) + H2O = (2S,4S)-4-hydroxy-2,3,4,5-tetrahydrodipicolinate + NADPH + H(+) [RHEA:35331]
  (S)-2,3,4,5-tetrahydrodipicolinate + NAD(+) + H2O = (2S,4S)-4-hydroxy-2,3,4,5-tetrahydrodipicolinate + NADH + H(+) [RHEA:35323]

Sub-pathway: LL-2,6-diaminopimelate from (S)-tetrahydrodipicolinate (acetylase route)
Step 1 of 3: tetrahydrodipicolinate N-acetyltransferase (EC 2.3.1.89). Genes: dapD (D3Z33_13975, A0A845QZR3)
  (S)-2,3,4,5-tetrahydrodipicolinate + acetyl-CoA + H2O = L-2-acetamido-6-oxoheptanedioate + CoA [RHEA:13085]

Sub-pathway: LL-2,6-diaminopimelate from (S)-tetrahydrodipicolinate (succinylase route)
Step 3 of 3: succinyl-diaminopimelate desuccinylase (EC 3.5.1.18). Genes: D3Z33_10770 (A0A845QYU6), D3Z33_09610 (A0A845R034), D3Z33_14965 (A0A845R3I7)
  N-succinyl-(2S,6S)-2,6-diaminopimelate + H2O = (2S,6S)-2,6-diaminopimelate + succinate [RHEA:22608]

Sub-pathway: DL-2,6-diaminopimelate from LL-2,6-diaminopimelate
Step 1 of 1: diaminopimelate epimerase (EC 5.1.1.7). Genes: dapF (D3Z33_13965, A0A845R633)
  (2S,6S)-2,6-diaminopimelate = meso-2,6-diaminopimelate [RHEA:15393]

Sub-pathway: L-lysine from DL-2,6-diaminopimelate
Step 1 of 1: diaminopimelate decarboxylase (EC 4.1.1.20). Genes: lysA (D3Z33_06650, A0A845QZE2)
  meso-2,6-diaminopimelate + H(+) = L-lysine + CO2 [RHEA:15101]
